EMBL GEMs Lactobacillus equi DSM 15833 JCM 10991: Vitamins and Cofactor Biosynthesis
Organism: Lactobacillus equi DSM 15833 JCM 10991
4 reactions and 2 genes.
The model file names no subsystems; reactions are grouped by the subsystem or pathway that their identifiers have in BiGG, VMH, KEGG or MetaCyc, so a group may be only a fragment of its pathway.

1. Hydroxymethylpyrimidine kinase (CTP)
   4-Amino-5-hydroxymethyl-2-methylpyrimidine + CTP → 4-Amino-2-methyl-5-phosphomethylpyrimidine + CDP + H+  (cytosol)
   Genes: WP_025021384.1

2. Hydroxymethylpyrimidine kinase (UTP)
   4-Amino-5-hydroxymethyl-2-methylpyrimidine + UTP → 4-Amino-2-methyl-5-phosphomethylpyrimidine + H+ + UDP  (cytosol)
   Genes: WP_025021384.1

3. Hydroxymethylpyrimidine kinase (GTP)
   4-Amino-5-hydroxymethyl-2-methylpyrimidine + GTP → 4-Amino-2-methyl-5-phosphomethylpyrimidine + GDP + H+  (cytosol)
   Genes: WP_025021384.1

4. Phosphopantothenate-cysteine ligase, EC 6.3.2.5
   D-4'-Phosphopantothenate + CTP + L-Cysteine → N-((R)-4-Phosphopantothenoyl)-L-cysteine + CDP + H+ + Phosphate  (cytosol)
   Genes: WP_051527971.1